Organism: Streptomyces pactum. Proteins placed by automatic annotation (unreviewed entries).

Member: aconitate hydratase (EC 4.2.1.3). Genes: B1H29_08750 (A0A1S6JJH7)
  citrate = D-threo-isocitrate [RHEA:10336]
Member: 3-isopropylmalate dehydratase (EC 4.2.1.33). Genes: leuC (B1H29_10810, A0A1S6J6F8)
  (2R,3S)-3-isopropylmalate = (2S)-2-isopropylmalate [RHEA:32287]

Pathway: propanoate degradation (organic acid metabolism) in Streptomyces pactum.
